MapMan bin: RNA biosynthesis (part 1 of 2)
Species: Hordeum vulgare
Database: MapMan bin assignment (PLAZA 5.0)
Identifier: 15
Child terms with annotated genes: RNA biosynthesis > DNA-dependent RNA polymerase (Pol) complexes (40); RNA biosynthesis > RNA polymerase I-dependent transcription (8); RNA biosynthesis > RNA polymerase II-dependent transcription (183); RNA biosynthesis > RNA polymerase III-dependent transcription (27); RNA biosynthesis > transcriptional regulation (1829); RNA biosynthesis > organelle machinery (92)

RNA biosynthesis > DNA-dependent RNA polymerase (Pol) complexes (40):
Horvu_MOREX_1H01G090700, Horvu_MOREX_1H01G152200, Horvu_MOREX_1H01G153000, Horvu_MOREX_1H01G163300, Horvu_MOREX_1H01G166400, Horvu_MOREX_1H01G273300, Horvu_MOREX_1H01G391000, Horvu_MOREX_2H01G124300, Horvu_MOREX_2H01G207400, Horvu_MOREX_2H01G208200, Horvu_MOREX_2H01G508500, Horvu_MOREX_2H01G508700, Horvu_MOREX_2H01G717600, Horvu_MOREX_2H01G795800, Horvu_MOREX_3H01G480400, Horvu_MOREX_3H01G689400, Horvu_MOREX_4H01G106100, Horvu_MOREX_4H01G171200, Horvu_MOREX_4H01G531600, Horvu_MOREX_5H01G076900, Horvu_MOREX_5H01G144400, Horvu_MOREX_5H01G207700, Horvu_MOREX_5H01G233000, Horvu_MOREX_5H01G275600, Horvu_MOREX_5H01G427800,
Horvu_MOREX_5H01G516000, Horvu_MOREX_5H01G546100, Horvu_MOREX_5H01G681600, Horvu_MOREX_5H01G681800, Horvu_MOREX_5H01G700600, Horvu_MOREX_6H01G054200, Horvu_MOREX_6H01G071900, Horvu_MOREX_6H01G153900, Horvu_MOREX_6H01G181000, Horvu_MOREX_6H01G198900, Horvu_MOREX_6H01G441800, Horvu_MOREX_7H01G206700, Horvu_MOREX_7H01G404700, Horvu_MOREX_7H01G439800, Horvu_MOREX_7H01G696100

RNA biosynthesis > RNA polymerase I-dependent transcription (8):
- Horvu_MOREX_1H01G381800
- Horvu_MOREX_3H01G236300
- Horvu_MOREX_4H01G208800
- Horvu_MOREX_4H01G406800
- Horvu_MOREX_5H01G582300
- Horvu_MOREX_6H01G041200
- Horvu_MOREX_7H01G268500
- Horvu_MOREX_7H01G604700

RNA biosynthesis > RNA polymerase II-dependent transcription (183):
Horvu_MOREX_1H01G005100, Horvu_MOREX_1H01G021200, Horvu_MOREX_1H01G024200, Horvu_MOREX_1H01G027000, Horvu_MOREX_1H01G061300, Horvu_MOREX_1H01G103100, Horvu_MOREX_1H01G108300, Horvu_MOREX_1H01G124900, Horvu_MOREX_1H01G135900, Horvu_MOREX_1H01G146700, Horvu_MOREX_1H01G157600, Horvu_MOREX_1H01G168400, Horvu_MOREX_1H01G213800, Horvu_MOREX_1H01G216700, Horvu_MOREX_1H01G221100, Horvu_MOREX_1H01G222400, Horvu_MOREX_1H01G223300, Horvu_MOREX_1H01G226600, Horvu_MOREX_1H01G281500, Horvu_MOREX_1H01G325100, Horvu_MOREX_1H01G350600, Horvu_MOREX_1H01G356800, Horvu_MOREX_1H01G380800, Horvu_MOREX_1H01G381700, Horvu_MOREX_1H01G397400,
Horvu_MOREX_1H01G398800, Horvu_MOREX_1H01G410600, Horvu_MOREX_1H01G431900, Horvu_MOREX_1H01G433200, Horvu_MOREX_1H01G439300, Horvu_MOREX_1H01G458600, Horvu_MOREX_1H01G501700, Horvu_MOREX_1H01G572300, Horvu_MOREX_1H01G572600, Horvu_MOREX_1H01G573000, Horvu_MOREX_1H01G616600, Horvu_MOREX_2H01G006800, Horvu_MOREX_2H01G114500, Horvu_MOREX_2H01G149500, Horvu_MOREX_2H01G167200, Horvu_MOREX_2H01G170600, Horvu_MOREX_2H01G198700, Horvu_MOREX_2H01G212500, Horvu_MOREX_2H01G270100, Horvu_MOREX_2H01G303600, Horvu_MOREX_2H01G326900, Horvu_MOREX_2H01G346300, Horvu_MOREX_2H01G383400, Horvu_MOREX_2H01G393100, Horvu_MOREX_2H01G417700,
Horvu_MOREX_2H01G433800, Horvu_MOREX_2H01G501400, Horvu_MOREX_2H01G505700, Horvu_MOREX_2H01G532800, Horvu_MOREX_2H01G554800, Horvu_MOREX_2H01G669200, Horvu_MOREX_2H01G683100, Horvu_MOREX_2H01G685000, Horvu_MOREX_2H01G691400, Horvu_MOREX_2H01G705700, Horvu_MOREX_2H01G710700, Horvu_MOREX_2H01G737800, Horvu_MOREX_2H01G772600, Horvu_MOREX_3H01G012200, Horvu_MOREX_3H01G018800, Horvu_MOREX_3H01G041200, Horvu_MOREX_3H01G048200, Horvu_MOREX_3H01G069900, Horvu_MOREX_3H01G075700, Horvu_MOREX_3H01G141000, Horvu_MOREX_3H01G153300, Horvu_MOREX_3H01G157600, Horvu_MOREX_3H01G241600, Horvu_MOREX_3H01G331600, Horvu_MOREX_3H01G343100,
Horvu_MOREX_3H01G355800, Horvu_MOREX_3H01G365100, Horvu_MOREX_3H01G371700, Horvu_MOREX_3H01G379500, Horvu_MOREX_3H01G455300, Horvu_MOREX_3H01G498100, Horvu_MOREX_3H01G498600, Horvu_MOREX_3H01G518600, Horvu_MOREX_3H01G520200, Horvu_MOREX_3H01G527800, Horvu_MOREX_3H01G569300, Horvu_MOREX_3H01G574400, Horvu_MOREX_3H01G577000, Horvu_MOREX_3H01G598000, Horvu_MOREX_3H01G608100, Horvu_MOREX_3H01G630200, Horvu_MOREX_3H01G672400, Horvu_MOREX_3H01G690000, Horvu_MOREX_3H01G693700, Horvu_MOREX_3H01G703800, Horvu_MOREX_3H01G703900, Horvu_MOREX_4H01G014900, Horvu_MOREX_4H01G018000, Horvu_MOREX_4H01G071200, Horvu_MOREX_4H01G084000,
Horvu_MOREX_4H01G142900, Horvu_MOREX_4H01G143100, Horvu_MOREX_4H01G161300, Horvu_MOREX_4H01G207200, Horvu_MOREX_4H01G212800, Horvu_MOREX_4H01G213900, Horvu_MOREX_4H01G285700, Horvu_MOREX_4H01G315400, Horvu_MOREX_4H01G349700, Horvu_MOREX_4H01G401600, Horvu_MOREX_4H01G441800, Horvu_MOREX_4H01G524000, Horvu_MOREX_4H01G534500, Horvu_MOREX_5H01G024200, Horvu_MOREX_5H01G049500, Horvu_MOREX_5H01G097600, Horvu_MOREX_5H01G119000, Horvu_MOREX_5H01G128300, Horvu_MOREX_5H01G161300, Horvu_MOREX_5H01G185800, Horvu_MOREX_5H01G212300, Horvu_MOREX_5H01G296800, Horvu_MOREX_5H01G302400, Horvu_MOREX_5H01G303100, Horvu_MOREX_5H01G350000,
Horvu_MOREX_5H01G351700, Horvu_MOREX_5H01G364800, Horvu_MOREX_5H01G434800, Horvu_MOREX_5H01G440000, Horvu_MOREX_5H01G443400, Horvu_MOREX_5H01G451800, Horvu_MOREX_5H01G478200, Horvu_MOREX_5H01G487600, Horvu_MOREX_5H01G495400, Horvu_MOREX_5H01G529900, Horvu_MOREX_5H01G547700, Horvu_MOREX_5H01G566500, Horvu_MOREX_5H01G571400, Horvu_MOREX_5H01G621100, Horvu_MOREX_5H01G662300, Horvu_MOREX_5H01G680400, Horvu_MOREX_5H01G724200, Horvu_MOREX_5H01G749600, Horvu_MOREX_6H01G048300, Horvu_MOREX_6H01G048800, Horvu_MOREX_6H01G062000, Horvu_MOREX_6H01G095400, Horvu_MOREX_6H01G134400, Horvu_MOREX_6H01G134800, Horvu_MOREX_6H01G217900,
Horvu_MOREX_6H01G226200, Horvu_MOREX_6H01G234400, Horvu_MOREX_6H01G250900, Horvu_MOREX_6H01G356400, Horvu_MOREX_6H01G368800, Horvu_MOREX_6H01G389800, Horvu_MOREX_6H01G453700, Horvu_MOREX_6H01G490800, Horvu_MOREX_6H01G497600, Horvu_MOREX_6H01G528100, Horvu_MOREX_6H01G563300, Horvu_MOREX_7H01G035700, Horvu_MOREX_7H01G078900, Horvu_MOREX_7H01G082300, Horvu_MOREX_7H01G146300, Horvu_MOREX_7H01G193000, Horvu_MOREX_7H01G200600, Horvu_MOREX_7H01G221800, Horvu_MOREX_7H01G366700, Horvu_MOREX_7H01G400900, Horvu_MOREX_7H01G406400, Horvu_MOREX_7H01G417800, Horvu_MOREX_7H01G489200, Horvu_MOREX_7H01G502400, Horvu_MOREX_7H01G534000,
Horvu_MOREX_7H01G618000, Horvu_MOREX_7H01G625600, Horvu_MOREX_7H01G647700, Horvu_MOREX_7H01G681000, Horvu_MOREX_7H01G691700, Horvu_MOREX_7H01G691900, Horvu_MOREX_7H01G700200, Horvu_MOREX_7H01G715100

RNA biosynthesis > RNA polymerase III-dependent transcription (27):
- Horvu_MOREX_1H01G013600
- Horvu_MOREX_1H01G070000
- Horvu_MOREX_1H01G148600
- Horvu_MOREX_1H01G226600
- Horvu_MOREX_1H01G428100
- Horvu_MOREX_1H01G541300
- Horvu_MOREX_1H01G602700
- Horvu_MOREX_2H01G212800
- Horvu_MOREX_2H01G555100
- Horvu_MOREX_3H01G058000
- Horvu_MOREX_3H01G119800
- Horvu_MOREX_3H01G370100
- Horvu_MOREX_3H01G469200
- Horvu_MOREX_3H01G561700
- Horvu_MOREX_3H01G628000
- Horvu_MOREX_4H01G014900
- Horvu_MOREX_4H01G076000
- Horvu_MOREX_5H01G024200
- Horvu_MOREX_5H01G374800
- Horvu_MOREX_5H01G558900
- Horvu_MOREX_6H01G050900
- Horvu_MOREX_6H01G288600
- Horvu_MOREX_6H01G350300
- Horvu_MOREX_6H01G503000
- Horvu_MOREX_7H01G466300
- Horvu_MOREX_7H01G525400
- Horvu_MOREX_7H01G525500

RNA biosynthesis > transcriptional regulation (1829):
Horvu_MOREX_1H01G014500 Horvu_MOREX_1H01G029600 Horvu_MOREX_1H01G029700 Horvu_MOREX_1H01G029800 Horvu_MOREX_1H01G031000 Horvu_MOREX_1H01G037900 Horvu_MOREX_1H01G038100 Horvu_MOREX_1H01G044400 Horvu_MOREX_1H01G044500 Horvu_MOREX_1H01G052900 Horvu_MOREX_1H01G053200 Horvu_MOREX_1H01G055100 Horvu_MOREX_1H01G056200 Horvu_MOREX_1H01G060300 Horvu_MOREX_1H01G067200 Horvu_MOREX_1H01G076100 Horvu_MOREX_1H01G081100 Horvu_MOREX_1H01G083600 Horvu_MOREX_1H01G092800 Horvu_MOREX_1H01G102400 Horvu_MOREX_1H01G102800 Horvu_MOREX_1H01G106800 Horvu_MOREX_1H01G108200 Horvu_MOREX_1H01G111500 Horvu_MOREX_1H01G117100
Horvu_MOREX_1H01G117500 Horvu_MOREX_1H01G132600 Horvu_MOREX_1H01G132700 Horvu_MOREX_1H01G139200 Horvu_MOREX_1H01G142000 Horvu_MOREX_1H01G142700 Horvu_MOREX_1H01G148800 Horvu_MOREX_1H01G154400 Horvu_MOREX_1H01G158400 Horvu_MOREX_1H01G159400 Horvu_MOREX_1H01G161100 Horvu_MOREX_1H01G165200 Horvu_MOREX_1H01G189300 Horvu_MOREX_1H01G200000 Horvu_MOREX_1H01G201400 Horvu_MOREX_1H01G206400 Horvu_MOREX_1H01G216500 Horvu_MOREX_1H01G236400 Horvu_MOREX_1H01G237200 Horvu_MOREX_1H01G259100 Horvu_MOREX_1H01G260100 Horvu_MOREX_1H01G262200 Horvu_MOREX_1H01G262500 Horvu_MOREX_1H01G280000 Horvu_MOREX_1H01G283400
Horvu_MOREX_1H01G287100 Horvu_MOREX_1H01G294600 Horvu_MOREX_1H01G308500 Horvu_MOREX_1H01G311100 Horvu_MOREX_1H01G311700 Horvu_MOREX_1H01G313600 Horvu_MOREX_1H01G314500 Horvu_MOREX_1H01G315600 Horvu_MOREX_1H01G317500 Horvu_MOREX_1H01G318500 Horvu_MOREX_1H01G319200 Horvu_MOREX_1H01G324400 Horvu_MOREX_1H01G327600 Horvu_MOREX_1H01G328300 Horvu_MOREX_1H01G329600 Horvu_MOREX_1H01G330700 Horvu_MOREX_1H01G340400 Horvu_MOREX_1H01G343000 Horvu_MOREX_1H01G344400 Horvu_MOREX_1H01G345200 Horvu_MOREX_1H01G352200 Horvu_MOREX_1H01G353300 Horvu_MOREX_1H01G353800 Horvu_MOREX_1H01G353900 Horvu_MOREX_1H01G354500
Horvu_MOREX_1H01G356100 Horvu_MOREX_1H01G357500 Horvu_MOREX_1H01G360200 Horvu_MOREX_1H01G373500 Horvu_MOREX_1H01G381400 Horvu_MOREX_1H01G383300 Horvu_MOREX_1H01G383900 Horvu_MOREX_1H01G385700 Horvu_MOREX_1H01G388700 Horvu_MOREX_1H01G398300 Horvu_MOREX_1H01G401600 Horvu_MOREX_1H01G402000 Horvu_MOREX_1H01G402600 Horvu_MOREX_1H01G404500 Horvu_MOREX_1H01G405300 Horvu_MOREX_1H01G406300 Horvu_MOREX_1H01G409600 Horvu_MOREX_1H01G415800 Horvu_MOREX_1H01G419200 Horvu_MOREX_1H01G421400 Horvu_MOREX_1H01G422500 Horvu_MOREX_1H01G428200 Horvu_MOREX_1H01G428500 Horvu_MOREX_1H01G429400 Horvu_MOREX_1H01G431400
Horvu_MOREX_1H01G432800 Horvu_MOREX_1H01G435100 Horvu_MOREX_1H01G435500 Horvu_MOREX_1H01G436900 Horvu_MOREX_1H01G438900 Horvu_MOREX_1H01G439900 Horvu_MOREX_1H01G441600 Horvu_MOREX_1H01G443900 Horvu_MOREX_1H01G445800 Horvu_MOREX_1H01G445900 Horvu_MOREX_1H01G446000 Horvu_MOREX_1H01G446100 Horvu_MOREX_1H01G447000 Horvu_MOREX_1H01G449500 Horvu_MOREX_1H01G457200 Horvu_MOREX_1H01G459100 Horvu_MOREX_1H01G462100 Horvu_MOREX_1H01G462900 Horvu_MOREX_1H01G464400 Horvu_MOREX_1H01G466700 Horvu_MOREX_1H01G466900 Horvu_MOREX_1H01G470100 Horvu_MOREX_1H01G473500 Horvu_MOREX_1H01G473600 Horvu_MOREX_1H01G474200
Horvu_MOREX_1H01G474600 Horvu_MOREX_1H01G474800 Horvu_MOREX_1H01G474900 Horvu_MOREX_1H01G475900 Horvu_MOREX_1H01G477500 Horvu_MOREX_1H01G481100 Horvu_MOREX_1H01G481600 Horvu_MOREX_1H01G481700 Horvu_MOREX_1H01G488600 Horvu_MOREX_1H01G490800 Horvu_MOREX_1H01G490900 Horvu_MOREX_1H01G491700 Horvu_MOREX_1H01G493200 Horvu_MOREX_1H01G493900 Horvu_MOREX_1H01G494600 Horvu_MOREX_1H01G494800 Horvu_MOREX_1H01G495600 Horvu_MOREX_1H01G496100 Horvu_MOREX_1H01G496800 Horvu_MOREX_1H01G499400 Horvu_MOREX_1H01G500600 Horvu_MOREX_1H01G502500 Horvu_MOREX_1H01G504700 Horvu_MOREX_1H01G509800 Horvu_MOREX_1H01G509900
Horvu_MOREX_1H01G513200 Horvu_MOREX_1H01G518300 Horvu_MOREX_1H01G518500 Horvu_MOREX_1H01G519600 Horvu_MOREX_1H01G519700 Horvu_MOREX_1H01G525200 Horvu_MOREX_1H01G527400 Horvu_MOREX_1H01G529100 Horvu_MOREX_1H01G533000 Horvu_MOREX_1H01G533200 Horvu_MOREX_1H01G534300 Horvu_MOREX_1H01G534700 Horvu_MOREX_1H01G534900 Horvu_MOREX_1H01G536400 Horvu_MOREX_1H01G538900 Horvu_MOREX_1H01G544600 Horvu_MOREX_1H01G547600 Horvu_MOREX_1H01G555000 Horvu_MOREX_1H01G555300 Horvu_MOREX_1H01G557700 Horvu_MOREX_1H01G558000 Horvu_MOREX_1H01G564000 Horvu_MOREX_1H01G568600 Horvu_MOREX_1H01G571000 Horvu_MOREX_1H01G576400
Horvu_MOREX_1H01G576700 Horvu_MOREX_1H01G576800 Horvu_MOREX_1H01G577000 Horvu_MOREX_1H01G577100 Horvu_MOREX_1H01G577200 Horvu_MOREX_1H01G577300 Horvu_MOREX_1H01G577600 Horvu_MOREX_1H01G579800 Horvu_MOREX_1H01G581700 Horvu_MOREX_1H01G583100 Horvu_MOREX_1H01G583200 Horvu_MOREX_1H01G583300 Horvu_MOREX_1H01G583500 Horvu_MOREX_1H01G584000 Horvu_MOREX_1H01G585000 Horvu_MOREX_1H01G586800 Horvu_MOREX_1H01G587200 Horvu_MOREX_1H01G587400 Horvu_MOREX_1H01G592800 Horvu_MOREX_1H01G593300 Horvu_MOREX_1H01G593700 Horvu_MOREX_1H01G593800 Horvu_MOREX_1H01G593900 Horvu_MOREX_1H01G597000 Horvu_MOREX_1H01G598800
Horvu_MOREX_1H01G617500 Horvu_MOREX_1H01G619800 Horvu_MOREX_2H01G000200 Horvu_MOREX_2H01G000500 Horvu_MOREX_2H01G002000 Horvu_MOREX_2H01G004300 Horvu_MOREX_2H01G008400 Horvu_MOREX_2H01G010300 Horvu_MOREX_2H01G018400 Horvu_MOREX_2H01G020900 Horvu_MOREX_2H01G026200 Horvu_MOREX_2H01G030500 Horvu_MOREX_2H01G036100 Horvu_MOREX_2H01G039800 Horvu_MOREX_2H01G041900 Horvu_MOREX_2H01G050200 Horvu_MOREX_2H01G061400 Horvu_MOREX_2H01G068700 Horvu_MOREX_2H01G068800 Horvu_MOREX_2H01G082400 Horvu_MOREX_2H01G084500 Horvu_MOREX_2H01G092500 Horvu_MOREX_2H01G094300 Horvu_MOREX_2H01G102500 Horvu_MOREX_2H01G103200
Horvu_MOREX_2H01G104500 Horvu_MOREX_2H01G105500 Horvu_MOREX_2H01G108900 Horvu_MOREX_2H01G109300 Horvu_MOREX_2H01G110700 Horvu_MOREX_2H01G110800 Horvu_MOREX_2H01G110900 Horvu_MOREX_2H01G111200 Horvu_MOREX_2H01G111500 Horvu_MOREX_2H01G111600 Horvu_MOREX_2H01G111800 Horvu_MOREX_2H01G112400 Horvu_MOREX_2H01G112600 Horvu_MOREX_2H01G112900 Horvu_MOREX_2H01G115600 Horvu_MOREX_2H01G115900 Horvu_MOREX_2H01G116100 Horvu_MOREX_2H01G116900 Horvu_MOREX_2H01G117000 Horvu_MOREX_2H01G117500 Horvu_MOREX_2H01G122700 Horvu_MOREX_2H01G132200 Horvu_MOREX_2H01G133100 Horvu_MOREX_2H01G137900 Horvu_MOREX_2H01G139600
Horvu_MOREX_2H01G139900 Horvu_MOREX_2H01G142500 Horvu_MOREX_2H01G146600 Horvu_MOREX_2H01G148400 Horvu_MOREX_2H01G156700 Horvu_MOREX_2H01G158500 Horvu_MOREX_2H01G164500 Horvu_MOREX_2H01G168000 Horvu_MOREX_2H01G169600 Horvu_MOREX_2H01G172700 Horvu_MOREX_2H01G173000 Horvu_MOREX_2H01G173200 Horvu_MOREX_2H01G181900 Horvu_MOREX_2H01G183100 Horvu_MOREX_2H01G183600 Horvu_MOREX_2H01G188800 Horvu_MOREX_2H01G189000 Horvu_MOREX_2H01G191100 Horvu_MOREX_2H01G193600 Horvu_MOREX_2H01G194000 Horvu_MOREX_2H01G197300 Horvu_MOREX_2H01G199300 Horvu_MOREX_2H01G210000 Horvu_MOREX_2H01G215100 Horvu_MOREX_2H01G216700
Horvu_MOREX_2H01G219100 Horvu_MOREX_2H01G222000 Horvu_MOREX_2H01G228200 Horvu_MOREX_2H01G230700 Horvu_MOREX_2H01G232900 Horvu_MOREX_2H01G235300 Horvu_MOREX_2H01G235600 Horvu_MOREX_2H01G236000 Horvu_MOREX_2H01G236400 Horvu_MOREX_2H01G239100 Horvu_MOREX_2H01G239800 Horvu_MOREX_2H01G244800 Horvu_MOREX_2H01G245000 Horvu_MOREX_2H01G247600 Horvu_MOREX_2H01G247900 Horvu_MOREX_2H01G248500 Horvu_MOREX_2H01G253200 Horvu_MOREX_2H01G257200 Horvu_MOREX_2H01G264300 Horvu_MOREX_2H01G265900 Horvu_MOREX_2H01G270700 Horvu_MOREX_2H01G271300 Horvu_MOREX_2H01G276000 Horvu_MOREX_2H01G286600 Horvu_MOREX_2H01G288100
Horvu_MOREX_2H01G291800 Horvu_MOREX_2H01G293300 Horvu_MOREX_2H01G303200 Horvu_MOREX_2H01G316100 Horvu_MOREX_2H01G316400 Horvu_MOREX_2H01G319400 Horvu_MOREX_2H01G328100 Horvu_MOREX_2H01G330300 Horvu_MOREX_2H01G330900 Horvu_MOREX_2H01G340100 Horvu_MOREX_2H01G343400 Horvu_MOREX_2H01G353700 Horvu_MOREX_2H01G361600 Horvu_MOREX_2H01G365500 Horvu_MOREX_2H01G367900 Horvu_MOREX_2H01G368500 Horvu_MOREX_2H01G375900 Horvu_MOREX_2H01G381300 Horvu_MOREX_2H01G382400 Horvu_MOREX_2H01G388400 Horvu_MOREX_2H01G393300 Horvu_MOREX_2H01G394700 Horvu_MOREX_2H01G395200 Horvu_MOREX_2H01G395400 Horvu_MOREX_2H01G402700
Horvu_MOREX_2H01G411800 Horvu_MOREX_2H01G417600 Horvu_MOREX_2H01G425800 Horvu_MOREX_2H01G427000 Horvu_MOREX_2H01G433600 Horvu_MOREX_2H01G439000 Horvu_MOREX_2H01G440300 Horvu_MOREX_2H01G442900 Horvu_MOREX_2H01G448800 Horvu_MOREX_2H01G451900 Horvu_MOREX_2H01G454600 Horvu_MOREX_2H01G456400 Horvu_MOREX_2H01G460600 Horvu_MOREX_2H01G462600 Horvu_MOREX_2H01G463300 Horvu_MOREX_2H01G463700 Horvu_MOREX_2H01G463900 Horvu_MOREX_2H01G465200 Horvu_MOREX_2H01G470400 Horvu_MOREX_2H01G477800 Horvu_MOREX_2H01G481600 Horvu_MOREX_2H01G481700 Horvu_MOREX_2H01G481900 Horvu_MOREX_2H01G484900 Horvu_MOREX_2H01G490900
Horvu_MOREX_2H01G491300 Horvu_MOREX_2H01G491800 Horvu_MOREX_2H01G494400 Horvu_MOREX_2H01G494500 Horvu_MOREX_2H01G494600 Horvu_MOREX_2H01G494900 Horvu_MOREX_2H01G495200 Horvu_MOREX_2H01G497600 Horvu_MOREX_2H01G497700 Horvu_MOREX_2H01G497900 Horvu_MOREX_2H01G512900 Horvu_MOREX_2H01G513100 Horvu_MOREX_2H01G516800 Horvu_MOREX_2H01G517100 Horvu_MOREX_2H01G518900 Horvu_MOREX_2H01G526600 Horvu_MOREX_2H01G526700 Horvu_MOREX_2H01G526800 Horvu_MOREX_2H01G527700 Horvu_MOREX_2H01G531500 Horvu_MOREX_2H01G531600 Horvu_MOREX_2H01G540800 Horvu_MOREX_2H01G541400 Horvu_MOREX_2H01G551100 Horvu_MOREX_2H01G554200
Horvu_MOREX_2H01G557800 Horvu_MOREX_2H01G558000 Horvu_MOREX_2H01G558200 Horvu_MOREX_2H01G558500 Horvu_MOREX_2H01G561000 Horvu_MOREX_2H01G561100 Horvu_MOREX_2H01G563000 Horvu_MOREX_2H01G563700 Horvu_MOREX_2H01G564100 Horvu_MOREX_2H01G565400 Horvu_MOREX_2H01G568400 Horvu_MOREX_2H01G568700 Horvu_MOREX_2H01G568800 Horvu_MOREX_2H01G570600 Horvu_MOREX_2H01G572700 Horvu_MOREX_2H01G573800 Horvu_MOREX_2H01G575200 Horvu_MOREX_2H01G576600 Horvu_MOREX_2H01G581300 Horvu_MOREX_2H01G582000 Horvu_MOREX_2H01G582300 Horvu_MOREX_2H01G583700 Horvu_MOREX_2H01G584100 Horvu_MOREX_2H01G584600 Horvu_MOREX_2H01G584700
Horvu_MOREX_2H01G591100 Horvu_MOREX_2H01G592100 Horvu_MOREX_2H01G596000 Horvu_MOREX_2H01G596200 Horvu_MOREX_2H01G597200 Horvu_MOREX_2H01G598800 Horvu_MOREX_2H01G598900 Horvu_MOREX_2H01G599000 Horvu_MOREX_2H01G599100 Horvu_MOREX_2H01G599800 Horvu_MOREX_2H01G601000 Horvu_MOREX_2H01G601200 Horvu_MOREX_2H01G601500 Horvu_MOREX_2H01G605800 Horvu_MOREX_2H01G613000 Horvu_MOREX_2H01G619000 Horvu_MOREX_2H01G623700 Horvu_MOREX_2H01G625700 Horvu_MOREX_2H01G629200 Horvu_MOREX_2H01G629800 Horvu_MOREX_2H01G630700 Horvu_MOREX_2H01G634200 Horvu_MOREX_2H01G634500 Horvu_MOREX_2H01G638400 Horvu_MOREX_2H01G639100
Horvu_MOREX_2H01G640300 Horvu_MOREX_2H01G641300 Horvu_MOREX_2H01G643900 Horvu_MOREX_2H01G652200 Horvu_MOREX_2H01G652500 Horvu_MOREX_2H01G652700 Horvu_MOREX_2H01G653200 Horvu_MOREX_2H01G654000 Horvu_MOREX_2H01G654100 Horvu_MOREX_2H01G654200 Horvu_MOREX_2H01G655700 Horvu_MOREX_2H01G658700 Horvu_MOREX_2H01G660300 Horvu_MOREX_2H01G670700 Horvu_MOREX_2H01G674500 Horvu_MOREX_2H01G674700 Horvu_MOREX_2H01G676800 Horvu_MOREX_2H01G679300 Horvu_MOREX_2H01G680100 Horvu_MOREX_2H01G680400 Horvu_MOREX_2H01G684300 Horvu_MOREX_2H01G684800 Horvu_MOREX_2H01G685800 Horvu_MOREX_2H01G688800 Horvu_MOREX_2H01G690800
Horvu_MOREX_2H01G692700 Horvu_MOREX_2H01G693100 Horvu_MOREX_2H01G697000 Horvu_MOREX_2H01G697700 Horvu_MOREX_2H01G698800 Horvu_MOREX_2H01G704900 Horvu_MOREX_2H01G705600 Horvu_MOREX_2H01G707400 Horvu_MOREX_2H01G707600 Horvu_MOREX_2H01G707900 Horvu_MOREX_2H01G709100 Horvu_MOREX_2H01G716700 Horvu_MOREX_2H01G719200 Horvu_MOREX_2H01G719300 Horvu_MOREX_2H01G720900 Horvu_MOREX_2H01G728900 Horvu_MOREX_2H01G732000 Horvu_MOREX_2H01G741100 Horvu_MOREX_2H01G741300 Horvu_MOREX_2H01G741400 Horvu_MOREX_2H01G745300 Horvu_MOREX_2H01G745400 Horvu_MOREX_2H01G750600 Horvu_MOREX_2H01G756300 Horvu_MOREX_2H01G770300
Horvu_MOREX_2H01G772300 Horvu_MOREX_2H01G773700 Horvu_MOREX_2H01G782800 Horvu_MOREX_2H01G787900 Horvu_MOREX_2H01G790200 Horvu_MOREX_2H01G792200 Horvu_MOREX_2H01G792300 Horvu_MOREX_2H01G797100 Horvu_MOREX_2H01G798200 Horvu_MOREX_3H01G000700 Horvu_MOREX_3H01G001000 Horvu_MOREX_3H01G001100 Horvu_MOREX_3H01G001300 Horvu_MOREX_3H01G001500 Horvu_MOREX_3H01G006000 Horvu_MOREX_3H01G006100 Horvu_MOREX_3H01G009100 Horvu_MOREX_3H01G024100 Horvu_MOREX_3H01G028200 Horvu_MOREX_3H01G038100 Horvu_MOREX_3H01G048400 Horvu_MOREX_3H01G058300 Horvu_MOREX_3H01G058500 Horvu_MOREX_3H01G058900 Horvu_MOREX_3H01G059100
Horvu_MOREX_3H01G061800 Horvu_MOREX_3H01G061900 Horvu_MOREX_3H01G072200 Horvu_MOREX_3H01G072500 Horvu_MOREX_3H01G078100 Horvu_MOREX_3H01G083900 Horvu_MOREX_3H01G084200 Horvu_MOREX_3H01G084400 Horvu_MOREX_3H01G084700 Horvu_MOREX_3H01G095900 Horvu_MOREX_3H01G100900 Horvu_MOREX_3H01G103000 Horvu_MOREX_3H01G104700 Horvu_MOREX_3H01G110500 Horvu_MOREX_3H01G117100 Horvu_MOREX_3H01G117800 Horvu_MOREX_3H01G118700 Horvu_MOREX_3H01G119900 Horvu_MOREX_3H01G120800 Horvu_MOREX_3H01G122000 Horvu_MOREX_3H01G122600 Horvu_MOREX_3H01G123200 Horvu_MOREX_3H01G124100 Horvu_MOREX_3H01G125500 Horvu_MOREX_3H01G126100
Horvu_MOREX_3H01G128300 Horvu_MOREX_3H01G128700 Horvu_MOREX_3H01G128900 Horvu_MOREX_3H01G132800 Horvu_MOREX_3H01G134400 Horvu_MOREX_3H01G135400 Horvu_MOREX_3H01G141400 Horvu_MOREX_3H01G142000 Horvu_MOREX_3H01G147500 Horvu_MOREX_3H01G149000 Horvu_MOREX_3H01G149100 Horvu_MOREX_3H01G149700 Horvu_MOREX_3H01G157000 Horvu_MOREX_3H01G162500 Horvu_MOREX_3H01G165100 Horvu_MOREX_3H01G167700 Horvu_MOREX_3H01G170100 Horvu_MOREX_3H01G170500 Horvu_MOREX_3H01G171300 Horvu_MOREX_3H01G172500 Horvu_MOREX_3H01G173200 Horvu_MOREX_3H01G173700 Horvu_MOREX_3H01G174000 Horvu_MOREX_3H01G177800 Horvu_MOREX_3H01G181200
Horvu_MOREX_3H01G181800 Horvu_MOREX_3H01G183400 Horvu_MOREX_3H01G184000 Horvu_MOREX_3H01G193500 Horvu_MOREX_3H01G195400 Horvu_MOREX_3H01G196700 Horvu_MOREX_3H01G197800 Horvu_MOREX_3H01G200100 Horvu_MOREX_3H01G200300 Horvu_MOREX_3H01G202100 Horvu_MOREX_3H01G202500 Horvu_MOREX_3H01G206900 Horvu_MOREX_3H01G207400 Horvu_MOREX_3H01G208100 Horvu_MOREX_3H01G210100 Horvu_MOREX_3H01G212100 Horvu_MOREX_3H01G215300 Horvu_MOREX_3H01G215600 Horvu_MOREX_3H01G217300 Horvu_MOREX_3H01G220000 Horvu_MOREX_3H01G220300 Horvu_MOREX_3H01G225000 Horvu_MOREX_3H01G226400 Horvu_MOREX_3H01G231300 Horvu_MOREX_3H01G234700
Horvu_MOREX_3H01G235000 Horvu_MOREX_3H01G239300 Horvu_MOREX_3H01G241700 Horvu_MOREX_3H01G249300 Horvu_MOREX_3H01G251400 Horvu_MOREX_3H01G254800 Horvu_MOREX_3H01G268000 Horvu_MOREX_3H01G284400 Horvu_MOREX_3H01G285000 Horvu_MOREX_3H01G290900 Horvu_MOREX_3H01G296800 Horvu_MOREX_3H01G296900 Horvu_MOREX_3H01G297200 Horvu_MOREX_3H01G298200 Horvu_MOREX_3H01G302200 Horvu_MOREX_3H01G311000 Horvu_MOREX_3H01G313500 Horvu_MOREX_3H01G314100 Horvu_MOREX_3H01G316100 Horvu_MOREX_3H01G319600 Horvu_MOREX_3H01G326100 Horvu_MOREX_3H01G329800 Horvu_MOREX_3H01G330300 Horvu_MOREX_3H01G330600 Horvu_MOREX_3H01G331100
Horvu_MOREX_3H01G335300 Horvu_MOREX_3H01G336100 Horvu_MOREX_3H01G339600 Horvu_MOREX_3H01G341100 Horvu_MOREX_3H01G341900 Horvu_MOREX_3H01G343200 Horvu_MOREX_3H01G348700 Horvu_MOREX_3H01G349500 Horvu_MOREX_3H01G353600 Horvu_MOREX_3H01G353700 Horvu_MOREX_3H01G355500 Horvu_MOREX_3H01G356000 Horvu_MOREX_3H01G358700 Horvu_MOREX_3H01G359700 Horvu_MOREX_3H01G362800 Horvu_MOREX_3H01G365200 Horvu_MOREX_3H01G367600 Horvu_MOREX_3H01G368400 Horvu_MOREX_3H01G375000 Horvu_MOREX_3H01G381800 Horvu_MOREX_3H01G382100 Horvu_MOREX_3H01G384900 Horvu_MOREX_3H01G387200 Horvu_MOREX_3H01G391600 Horvu_MOREX_3H01G392700
Horvu_MOREX_3H01G394700 Horvu_MOREX_3H01G394800 Horvu_MOREX_3H01G395500 Horvu_MOREX_3H01G396900 Horvu_MOREX_3H01G400800 Horvu_MOREX_3H01G401700 Horvu_MOREX_3H01G408500 Horvu_MOREX_3H01G411500 Horvu_MOREX_3H01G414900 Horvu_MOREX_3H01G415900 Horvu_MOREX_3H01G416600 Horvu_MOREX_3H01G417400 Horvu_MOREX_3H01G425400 Horvu_MOREX_3H01G427900 Horvu_MOREX_3H01G428200 Horvu_MOREX_3H01G429600 Horvu_MOREX_3H01G429900 Horvu_MOREX_3H01G430200 Horvu_MOREX_3H01G433300 Horvu_MOREX_3H01G433900 Horvu_MOREX_3H01G436300 Horvu_MOREX_3H01G438200 Horvu_MOREX_3H01G438900 Horvu_MOREX_3H01G439900 Horvu_MOREX_3H01G440300
Horvu_MOREX_3H01G441900 Horvu_MOREX_3H01G444700 Horvu_MOREX_3H01G448400 Horvu_MOREX_3H01G455500 Horvu_MOREX_3H01G458500 Horvu_MOREX_3H01G464200 Horvu_MOREX_3H01G469500 Horvu_MOREX_3H01G471300 Horvu_MOREX_3H01G474200 Horvu_MOREX_3H01G474400 Horvu_MOREX_3H01G477500 Horvu_MOREX_3H01G481300 Horvu_MOREX_3H01G483800 Horvu_MOREX_3H01G484700 Horvu_MOREX_3H01G484900 Horvu_MOREX_3H01G488200 Horvu_MOREX_3H01G492600 Horvu_MOREX_3H01G493900 Horvu_MOREX_3H01G494200 Horvu_MOREX_3H01G494300 Horvu_MOREX_3H01G494500 Horvu_MOREX_3H01G494600 Horvu_MOREX_3H01G494700 Horvu_MOREX_3H01G496600 Horvu_MOREX_3H01G498500
Horvu_MOREX_3H01G499500 Horvu_MOREX_3H01G503300 Horvu_MOREX_3H01G506300 Horvu_MOREX_3H01G508800 Horvu_MOREX_3H01G510100 Horvu_MOREX_3H01G510600 Horvu_MOREX_3H01G510900 Horvu_MOREX_3H01G511500 Horvu_MOREX_3H01G513300 Horvu_MOREX_3H01G513400 Horvu_MOREX_3H01G513800 Horvu_MOREX_3H01G514200 Horvu_MOREX_3H01G517400 Horvu_MOREX_3H01G517900 Horvu_MOREX_3H01G518100 Horvu_MOREX_3H01G518300 Horvu_MOREX_3H01G521400 Horvu_MOREX_3H01G522200 Horvu_MOREX_3H01G522800 Horvu_MOREX_3H01G523000 Horvu_MOREX_3H01G525700 Horvu_MOREX_3H01G527100 Horvu_MOREX_3H01G530600 Horvu_MOREX_3H01G531200 Horvu_MOREX_3H01G531600
Horvu_MOREX_3H01G531700 Horvu_MOREX_3H01G532700 Horvu_MOREX_3H01G532800 Horvu_MOREX_3H01G534500 Horvu_MOREX_3H01G535000 Horvu_MOREX_3H01G535200 Horvu_MOREX_3H01G538700 Horvu_MOREX_3H01G539000 Horvu_MOREX_3H01G541200 Horvu_MOREX_3H01G545300 Horvu_MOREX_3H01G547200 Horvu_MOREX_3H01G548800 Horvu_MOREX_3H01G549600 Horvu_MOREX_3H01G549700 Horvu_MOREX_3H01G550600 Horvu_MOREX_3H01G552500 Horvu_MOREX_3H01G553000 Horvu_MOREX_3H01G553500 Horvu_MOREX_3H01G557700 Horvu_MOREX_3H01G561200 Horvu_MOREX_3H01G561600 Horvu_MOREX_3H01G562500 Horvu_MOREX_3H01G562600 Horvu_MOREX_3H01G564800 Horvu_MOREX_3H01G565500
Horvu_MOREX_3H01G567600 Horvu_MOREX_3H01G575900 Horvu_MOREX_3H01G576900 Horvu_MOREX_3H01G577400 Horvu_MOREX_3H01G581000 Horvu_MOREX_3H01G582100 Horvu_MOREX_3H01G587300 Horvu_MOREX_3H01G590900 Horvu_MOREX_3H01G591200 Horvu_MOREX_3H01G592000 Horvu_MOREX_3H01G593500 Horvu_MOREX_3H01G593600 Horvu_MOREX_3H01G593900 Horvu_MOREX_3H01G595000 Horvu_MOREX_3H01G597500 Horvu_MOREX_3H01G598700 Horvu_MOREX_3H01G601200 Horvu_MOREX_3H01G601400 Horvu_MOREX_3H01G601600 Horvu_MOREX_3H01G606300 Horvu_MOREX_3H01G611800 Horvu_MOREX_3H01G611900 Horvu_MOREX_3H01G613400 Horvu_MOREX_3H01G614200 Horvu_MOREX_3H01G614300
Horvu_MOREX_3H01G629900 Horvu_MOREX_3H01G646800 Horvu_MOREX_3H01G647800 Horvu_MOREX_3H01G649600 Horvu_MOREX_3H01G657200 Horvu_MOREX_3H01G662200 Horvu_MOREX_3H01G662300 Horvu_MOREX_3H01G662600 Horvu_MOREX_3H01G664100 Horvu_MOREX_3H01G665000 Horvu_MOREX_3H01G665800 Horvu_MOREX_3H01G672000 Horvu_MOREX_3H01G672200 Horvu_MOREX_3H01G707600 Horvu_MOREX_3H01G714300 Horvu_MOREX_3H01G714400 Horvu_MOREX_3H01G714500 Horvu_MOREX_3H01G717600 Horvu_MOREX_3H01G717700 Horvu_MOREX_3H01G717800 Horvu_MOREX_3H01G717900 Horvu_MOREX_3H01G724200 Horvu_MOREX_4H01G001200 Horvu_MOREX_4H01G001400 Horvu_MOREX_4H01G002000
Horvu_MOREX_4H01G002100 Horvu_MOREX_4H01G004000 Horvu_MOREX_4H01G005100 Horvu_MOREX_4H01G015000 Horvu_MOREX_4H01G015600 Horvu_MOREX_4H01G020400 Horvu_MOREX_4H01G020500 Horvu_MOREX_4H01G021400 Horvu_MOREX_4H01G021800 Horvu_MOREX_4H01G022200 Horvu_MOREX_4H01G022700 Horvu_MOREX_4H01G023100 Horvu_MOREX_4H01G024000 Horvu_MOREX_4H01G024200 Horvu_MOREX_4H01G026100 Horvu_MOREX_4H01G027300 Horvu_MOREX_4H01G034200 Horvu_MOREX_4H01G042500 Horvu_MOREX_4H01G043200 Horvu_MOREX_4H01G044300 Horvu_MOREX_4H01G045800 Horvu_MOREX_4H01G050100 Horvu_MOREX_4H01G051300 Horvu_MOREX_4H01G052200 Horvu_MOREX_4H01G053500
Horvu_MOREX_4H01G055600 Horvu_MOREX_4H01G059100 Horvu_MOREX_4H01G060800 Horvu_MOREX_4H01G061900 Horvu_MOREX_4H01G062600 Horvu_MOREX_4H01G063300 Horvu_MOREX_4H01G065300 Horvu_MOREX_4H01G066000 Horvu_MOREX_4H01G067700 Horvu_MOREX_4H01G073100 Horvu_MOREX_4H01G077000 Horvu_MOREX_4H01G077100 Horvu_MOREX_4H01G085600 Horvu_MOREX_4H01G086300 Horvu_MOREX_4H01G086400 Horvu_MOREX_4H01G086800 Horvu_MOREX_4H01G088100 Horvu_MOREX_4H01G088900 Horvu_MOREX_4H01G090000 Horvu_MOREX_4H01G093300 Horvu_MOREX_4H01G094100 Horvu_MOREX_4H01G098200 Horvu_MOREX_4H01G099200 Horvu_MOREX_4H01G101700 Horvu_MOREX_4H01G106200
